Protein modification > phosphorylation > TKL protein kinase superfamily > protein kinase (C-Lectin)
Aquilegia oxysepala, MapMan bin assignment (PLAZA 5.0)

Identifier: 18.4.1.27
Parent bin: Protein modification > phosphorylation > TKL protein kinase superfamily

Genes assigned to this bin (1):
- Aqoxy2G03832
